EMBL GEMs Planktothrix tepida PCC 9214: Murein Biosynthesis
Organism: Planktothrix tepida PCC 9214
11 reactions and 5 genes.
The model file names no subsystems; reactions are grouped by the subsystem or pathway that their identifiers have in BiGG, VMH, KEGG or MetaCyc, so a group may be only a fragment of its pathway.

1. Murein D,D-carboxypeptidase (murein5p3p) (periplasm), EC 3.4.16.4
   H2O + Two linked disacharide pentapeptide and tripeptide murein units (uncrosslinked, middle of chain) -> D-Alanine + Two linked disacharide tetrapeptide and tripeptide murein units (uncrosslinked, middle of chain)  (periplasm)
   Genes: WP_072719694.1 or WP_072722092.1

2. Murein polymerizing transglycosylase
   2 Undecaprenyl-diphospho-N-acetylmuramoyl-(N-acetylglucosamine)-L-ala-D-glu-meso-2,6-diaminopimeloyl-D-ala-D-ala [cytosol] -> 2 H+ [cytosol] + 2 Undecaprenyl diphosphate [cytosol] + Two linked disacharide pentapeptide murein units (uncrosslinked, middle of chain) [periplasm]
   Genes: WP_072718840.1 or WP_072722189.1

3. Murein crosslinking transpeptidase 1A:(A2pm->D-ala) (periplasm)
   Two linked disacharide pentapeptide murein units (uncrosslinked, middle of chain) -> D-Alanine + Two disacharide linked murein units, pentapeptide crosslinked tetrapeptide (A2pm->D-ala) (middle of chain)  (periplasm)
   Genes: WP_072719067.1

4. Murein D,D-carboxypeptidase (murein5px4p) (periplasm), EC 3.4.16.4
   H2O + Two disacharide linked murein units, pentapeptide crosslinked tetrapeptide (A2pm->D-ala) (middle of chain) -> D-Alanine + Two disacharide linked murein units, tetrapeptide corsslinked tetrapeptide (A2pm->D-ala) (middle of chain)  (periplasm)
   Genes: WP_072719694.1 or WP_072722092.1

5. Murein crosslinking transpeptidase 1B:(A2pm->A2pm) (periplasm)
   Two linked disacharide pentapeptide murein units (uncrosslinked, middle of chain) -> D-Alanyl-D-alanine + Two disacharide linked murein units, pentapeptide corsslinked tripeptide (A2pm->A2pm) (middle of chain)  (periplasm)
   Genes: WP_072719067.1

6. Murein L,D-carboxypeptidase (murein5px3p) (periplasm), EC 3.4.17.13
   H2O + Two disacharide linked murein units, pentapeptide corsslinked tripeptide (A2pm->A2pm) (middle of chain) -> D-Alanyl-D-alanine + Two disacharide linked murein units, tripeptide crosslinked tripeptide (A2pm->A2pm) (middle of chain)  (periplasm)

7. Murein D,D-carboxypeptidase (murein5p5p) (periplasm), EC 3.4.16.4
   H2O + Two linked disacharide pentapeptide murein units (uncrosslinked, middle of chain) -> D-Alanine + Two linked disacharide pentapeptide and tetrapeptide murein units (uncrosslinked, middle of chain)  (periplasm)
   Genes: WP_072719694.1 or WP_072722092.1

8. Murein D,D-carboxypeptidase (murein5p4p) (periplasm), EC 3.4.16.4
   H2O + Two linked disacharide pentapeptide and tetrapeptide murein units (uncrosslinked, middle of chain) -> D-Alanine + Two linked disacharide tetrapeptide murein units (uncrosslinked, middle of chain)  (periplasm)
   Genes: WP_072719694.1 or WP_072722092.1

9. Murein polymerizing transglycosylase 2 (three linked units)
   Undecaprenyl-diphospho-N-acetylmuramoyl-(N-acetylglucosamine)-L-ala-D-glu-meso-2,6-diaminopimeloyl-D-ala-D-ala [cytosol] + Two linked disacharide pentapeptide murein units (uncrosslinked, middle of chain) [periplasm] -> H+ [cytosol] + Undecaprenyl diphosphate [cytosol] + Three linked disacharide pentapeptide murein units (uncrosslinked, middle of chain) [periplasm]
   Genes: WP_072718840.1

10. Murein crosslinking transpeptidase 1A:(A2pm->D-ala) (periplasm)
   Three linked disacharide pentapeptide murein units (uncrosslinked, middle of chain) -> 2 D-Alanine + Three disacharide linked murein units (pentapeptide crosslinked tetrapeptide (A2pm->D-ala) tetrapeptide corsslinked tetrapeptide (A2pm->D-ala)) (middle of chain)  (periplasm)
   Genes: WP_072719067.1

11. Murein D,D-carboxypeptidase (murein5px4px4p) (periplasm), EC 3.4.16.4
   H2O + Three disacharide linked murein units (pentapeptide crosslinked tetrapeptide (A2pm->D-ala) tetrapeptide corsslinked tetrapeptide (A2pm->D-ala)) (middle of chain) -> D-Alanine + Three disacharide linked murein units (tetrapeptide crosslinked tetrapeptide (A2pm->D-ala) & tetrapeptide corsslinked tetrapeptide (A2pm->D-ala)) (middle of chain)  (periplasm)
   Genes: WP_072719694.1 or WP_072722092.1

Genes: WP_072719067.1, WP_072719694.1, WP_072722092.1, WP_072718840.1, WP_072722189.1